Organism: Oryza sativa ssp. indica
Source: MapMan bin assignment (PLAZA 5.0)

Genes assigned to this bin (1):
- OsR498G0409539700.01

MapMan bin: Protein translocation > nucleus > nucleocytoplasmic transport > cargo receptor activities > import karyopherin (IMB2)
Identifier: 23.5.1.2.3
Parent bin: Protein translocation > nucleus > nucleocytoplasmic transport > cargo receptor activities
